Organism: Hordeum vulgare
Source: MapMan bin assignment (PLAZA 5.0)

Genes assigned to this bin (2):
- Horvu_MOREX_3H01G583700
- Horvu_MOREX_6H01G499300

MapMan bin: Multi-process regulation > Programmed Cell Death (PCD) system > CPR5-CKI signalling pathway > regulatory nucleoporin (CPR5)
Identifier: 27.2.9.1
Parent bin: Multi-process regulation > Programmed Cell Death (PCD) system > CPR5-CKI signalling pathway
